N-acetylmuramate degradation in Vibrio ichthyoenteri ATCC 700023

Class: Amino-sugar metabolism. Proteins placed by automatic annotation (unreviewed entries).

Member: N-acetylmuramic acid 6-phosphate etherase (EC 4.2.1.126). Genes: murQ (VII00023_11014, F9S856)
  N-acetyl-D-muramate 6-phosphate + H2O = N-acetyl-D-glucosamine 6-phosphate + (R)-lactate [RHEA:26410]
